# Vesicle trafficking > post-Golgi trafficking > clathrin coated vesicle (CCV) machinery

Organism: Carpinus fangiana
Source: MapMan bin assignment (PLAZA 5.0)

Vesicle trafficking > post-Golgi trafficking > clathrin coated vesicle (CCV) machinery > clathrin triskelion structure (7):
- Cfa000413
- Cfa001302
- Cfa001333
- Cfa011723
- Cfa014592
- Cfa017218
- Cfa026880

Vesicle trafficking > post-Golgi trafficking > clathrin coated vesicle (CCV) machinery > AP-1 trans-Golgi network cargo adaptor complex (7):
- Cfa025216
- Cfa009196
- Cfa024790
- Cfa023946
- Cfa009113
- Cfa025901
- Cfa012203

Vesicle trafficking > post-Golgi trafficking > clathrin coated vesicle (CCV) machinery > AP-2 cargo adaptor complex (7):
Cfa010100 Cfa012203 Cfa012422 Cfa013944 Cfa024790 Cfa025216 Cfa026228

Vesicle trafficking > post-Golgi trafficking > clathrin coated vesicle (CCV) machinery > AP-3 cargo adaptor complex (5):
Cfa001465, Cfa004308, Cfa006712, Cfa019749, Cfa025571

Vesicle trafficking > post-Golgi trafficking > clathrin coated vesicle (CCV) machinery > AP-4 vacuole cargo adaptor complex (4):
Cfa013686, Cfa013340, Cfa012306, Cfa013870

Vesicle trafficking > post-Golgi trafficking > clathrin coated vesicle (CCV) machinery > AP-5 cargo adaptor complex (3):
Cfa015544, Cfa008718, Cfa020397

Vesicle trafficking > post-Golgi trafficking > clathrin coated vesicle (CCV) machinery > TPLATE cargo co-adaptor complex (9):
- Cfa003407
- Cfa013507
- Cfa003996
- Cfa007256
- Cfa013141
- Cfa004406
- Cfa005365
- Cfa014111
- Cfa013154

Vesicle trafficking > post-Golgi trafficking > clathrin coated vesicle (CCV) machinery > CCV accessory factor activities (11):
Cfa014319, Cfa013853, Cfa014983, Cfa022223, Cfa018113, Cfa023756, Cfa018430, Cfa013450, Cfa002115, Cfa002194, Cfa000902

Identifier: 22.3.1
Parent bin: Vesicle trafficking > post-Golgi trafficking
Child terms with annotated genes: Vesicle trafficking > post-Golgi trafficking > clathrin coated vesicle (CCV) machinery > clathrin triskelion structure (7); Vesicle trafficking > post-Golgi trafficking > clathrin coated vesicle (CCV) machinery > AP-1 trans-Golgi network cargo adaptor complex (7); Vesicle trafficking > post-Golgi trafficking > clathrin coated vesicle (CCV) machinery > AP-2 cargo adaptor complex (7); Vesicle trafficking > post-Golgi trafficking > clathrin coated vesicle (CCV) machinery > AP-3 cargo adaptor complex (5); Vesicle trafficking > post-Golgi trafficking > clathrin coated vesicle (CCV) machinery > AP-4 vacuole cargo adaptor complex (4); Vesicle trafficking > post-Golgi trafficking > clathrin coated vesicle (CCV) machinery > AP-5 cargo adaptor complex (3); Vesicle trafficking > post-Golgi trafficking > clathrin coated vesicle (CCV) machinery > TPLATE cargo co-adaptor complex (9); Vesicle trafficking > post-Golgi trafficking > clathrin coated vesicle (CCV) machinery > CCV accessory factor activities (11)
